Murein Recycling in Acidipropionibacterium thoenii DSM 20276
Subsystem of EMBL GEMs Acidipropionibacterium thoenii DSM 20276, a genome-scale metabolic model of Acidipropionibacterium thoenii DSM 20276. It holds 10 reactions and 2 genes.
The model file names no subsystems; reactions are grouped by the subsystem or pathway that their identifiers have in BiGG, VMH, KEGG or MetaCyc, so a group may be only a fragment of its pathway.

1. Murein D,D-endopeptidase (murein4px4p) (periplasm) (MDDEP1pp)
   H2O + Two disacharide linked murein units, tetrapeptide corsslinked tetrapeptide (A2pm->D-ala) (middle of chain) -> Two linked disacharide tetrapeptide murein units (uncrosslinked, middle of chain)  (periplasm)
   Genes: WP_071162144.1

2. Murein lytic transglycosylase (murein4p4p) (periplasm) (MLTGY1pp)
   Two linked disacharide tetrapeptide murein units (uncrosslinked, middle of chain) -> 2 N-Acetyl-D-glucosamine(anhydrous)N-Acetylmuramyl-tetrapeptide  (periplasm)

3. N-Acetyl-D-glucosamine(anhydrous)N-Acetylmuramyl-tetrapeptide amidase (periplasm) (AGM4PApp)
   N-Acetyl-D-glucosamine(anhydrous)N-Acetylmuramyl-tetrapeptide + H2O -> L-alanine-D-glutamate-meso-2,6-diaminoheptanedioate-D-alanine + N-Acetyl-D-glucosamine(anhydrous)N-Acetylmuramic acid  (periplasm)

4. GlcNAc-anhMurNAc tetrapeptide transport in via proton symport (periplasm) (AGM4Pt2pp)
   N-Acetyl-D-glucosamine(anhydrous)N-Acetylmuramyl-tetrapeptide [periplasm] + H+ [periplasm] -> N-Acetyl-D-glucosamine(anhydrous)N-Acetylmuramyl-tetrapeptide [cytosol] + H+ [cytosol]

5. N-Acetyl-D-glucosamine(anhydrous)N-Acetylmuramyl-tetrapeptide beta -1,4-N-acetylglucosaminidase (AGM4PH)
   N-Acetyl-D-glucosamine(anhydrous)N-Acetylmuramyl-tetrapeptide + H2O -> N-Acetyl-D-glucosamine + 1,6-anhydrous-N-Acetylmuramyl-tetrapeptide  (cytosol)

6. N-acetylglucosamine kinase (ACGAMK), EC 2.7.1.59
   N-Acetyl-D-glucosamine + ATP -> N-Acetyl-D-glucosamine 6-phosphate + ADP + H+  (cytosol)

7. Anhydrous-N-Acetylmuramyl-tetrapeptide L,D-carboxypeptidase (AM4PCP)
   1,6-anhydrous-N-Acetylmuramyl-tetrapeptide + H2O -> D-Alanine + 1,6-anhydrous-N-Acetylmuramyl-tripeptide  (cytosol)
   Genes: WP_027586815.1

8. Anhydrous-N-Acetylmuramyl-tripeptide amidase (AM3PA)
   1,6-anhydrous-N-Acetylmuramyl-tripeptide + H2O -> L-alanine-D-glutamate-meso-2,6-diaminoheptanedioate + 1,6-anhydrous-N-Acetylmuramate  (cytosol)

9. UDP-N-acetylmuramate:L-alanyl-gamma-D-glutamyl-meso-diaminopimelate ligase (UM3PL)
   L-alanine-D-glutamate-meso-2,6-diaminoheptanedioate + ATP + UDP-N-acetylmuramate -> ADP + H+ + Phosphate + UDP-N-acetylmuramoyl-L-alanyl-D-gamma-glutamyl-meso-2,6-diaminopimelate  (cytosol)

10. 1,6-anhydrous-N-Acetylmuramate kinase (ANHMK)
   1,6-anhydrous-N-Acetylmuramate + ATP + H2O -> N-acetylmuramate 6-phosphate + ADP + H+  (cytosol)